A KEGG organism pathway
Organism: Aeromicrobium erythreum (Prokaryotes > Bacteria > Actinomycetota > Aeromicrobium)
Projected from a reference pathway through KEGG orthologs, so not all of it need apply to this organism.

Genes
* AERYTH_15440: DNA repair protein [K10979]
* AERYTH_15445: hypothetical protein [K01971; EC 6.5.1.1]

The pathway described above: Non-homologous end-joining - Aeromicrobium erythreum
KEGG pathway aer03450
Class: Genetic Information Processing > Replication and repair
